Cell division > cytokinesis > preprophase microtubule organization > TON1-TRM-PP2A (TTP) preprophase band formation complex > component TRM
Solanum lycopersicum, MapMan bin assignment (MapMan store resource 539)

Identifier: 13.4.1.2.2
Parent bin: Cell division > cytokinesis > preprophase microtubule organization > TON1-TRM-PP2A (TTP) preprophase band formation complex

Genes assigned to this bin (2):
- TRM3/4 (TONNEAU1 recruiting motif 3/4)
- Solyc02g089050
